Organism: Catharanthus roseus
Source: CroseusCyc enzyme list, placed on PMN pathways by enzyme name (computationally predicted pathway/genome database)

Reactions in order:
1. D-glucopyranose 6-phosphate + NADP+ => 6-phospho D-glucono-1,5-lactone + NADPH + H+ (EC 1.1.1.49)
   enzyme: NADP+-dependent glucose-6-phosphate dehydrogenase, encoded by CRO_108725, CRO_134084, CRO_139929, CRO_123336
2. 6-phospho D-glucono-1,5-lactone + H2O => H+ + D-gluconate 6-phosphate (EC 3.1.1.31)
   enzyme: 6-phosphogluconolactonase, encoded by CRO_114391, CRO_101392, CRO_130045
3. D-gluconate 6-phosphate + NADP+ => D-ribulose 5-phosphate + CO2 + NADPH (EC 1.1.1.44)
   enzyme: 6-phosphogluconate dehydrogenase, decarboxylating, encoded by CRO_113412, CRO_130202

Genes (9): CRO_108725, CRO_134084, CRO_139929, CRO_123336, CRO_114391, CRO_101392, CRO_130045, CRO_113412, CRO_130202

Pathway name: pentose phosphate pathway (oxidative branch) I

Identifier: OXIDATIVEPENT-PWY
Pathway class: Pentose Phosphate Pathways
Part of: pentose phosphate pathway
Linked pathways: D-ribulose 5-phosphate -> pentose phosphate pathway (non-oxidative branch); D-gluconate 6-phosphate -> Entner-Doudoroff shunt
Evidence in the reference record: experimental

Summary (from the reference record of this pathway):
General Information: The pentose phosphate pathway is an alternative way of oxidizing glucose. This oxidation is coupled with NADPH synthesis. The pathway has two primary reaction sequences: the pentose phosphate pathway (oxidative branch) I and the pentose phosphate pathway (non-oxidative branch). In the former (the branch represented here), β-D-glucose 6-phosphate is oxidized to D-ribulose 5-phosphate; this step is the source of reducing equivalents for biosynthesis reactions in the shape of NADPH. The subsequent non-oxidative portion represents a series of transaldolase and transketolase reactions, in which D-ribulose 5-phosphate is converted into β-D-fructofuranose 6-phosphate and D-glyceraldehyde 3-phosphate. As a result this pathway is a source of reducing power and is also important for the conversion of hexoses to pentoses. This pathway is usually understood to be cytosolic. However, it was shown in spinach that the complete set of pentose phosphate pathway enzymes could be found in the chloroplasts of leaf cells, whereas only enzymes covering the first two steps of the pathway could be found in the cytosol [PMID 12228497].
